Organism: Paraburkholderia sartisoli. Proteins placed by automatic annotation (unreviewed entries).

Sub-pathway: isocitrate from oxaloacetate
Step 1 of 2: citrate synthase (unknown stereospecificity) (EC 2.3.3.16); citrate (Si)-synthase (EC 2.3.3.1). Genes: SAMN05192564_108215 (A0A1H4HH56)
  oxaloacetate + acetyl-CoA + H2O = citrate + CoA + H(+) [RHEA:16845]
Step 1 of 2: citrate synthase (unknown stereospecificity) (EC 2.3.3.16); citrate (Si)-synthase (EC 2.3.3.1); 2-methylcitrate synthase (EC 2.3.3.5). Genes: SAMN05192564_1061 (A0A1H4GFV3)
  oxaloacetate + acetyl-CoA + H2O = citrate + CoA + H(+) [RHEA:16845]
  propanoyl-CoA + oxaloacetate + H2O = (2S,3S)-2-methylcitrate + CoA + H(+) [RHEA:23780]
Step 2 of 2: aconitate hydratase (EC 4.2.1.3); 2-methylisocitrate dehydratase (EC 4.2.1.99). Genes: SAMN05192564_1064 (A0A1H4GG64)
  citrate = D-threo-isocitrate [RHEA:10336]
  (2S,3R)-3-hydroxybutane-1,2,3-tricarboxylate = 2-methyl-cis-aconitate + H2O [RHEA:17941]

Sub-pathway: succinate from succinyl-CoA (ligase route)
Step 1 of 1: succinate--CoA ligase (ADP-forming) (EC 6.2.1.5); succinate--CoA ligase (GDP-forming) (EC 6.2.1.4). Genes: sucC (SAMN05192564_101357, A0A1H3YLC2), sucD (SAMN05192564_101358, A0A1H3YMU6)
  succinate + ATP + CoA = succinyl-CoA + ADP + phosphate [RHEA:17661]
  GTP + succinate + CoA = succinyl-CoA + GDP + phosphate [RHEA:22120]

Sub-pathway: fumarate from succinate (eukaryal route)
Step 1 of 1: succinate dehydrogenase (EC 1.3.5.1). Genes: SAMN05192564_108218 (A0A1H4HHB5)
  a quinone + succinate = fumarate + a quinol [RHEA:40523]

Sub-pathway: (S)-malate from fumarate
Step 1 of 1: fumarate hydratase (EC 4.2.1.2). Genes: fumC (SAMN05192564_101746, A0A1H3ZHR1)
  (S)-malate = fumarate + H2O [RHEA:12460]

Not placed at a step:
Other members. Genes: SAMN05192564_107228 (A0A1H4H4W6), SAMN05192564_108219 (A0A1H4HF42), SAMN05192564_109172 (A0A1H4HJW4)

Pathway: tricarboxylic acid cycle (carbohydrate metabolism) in Paraburkholderia sartisoli.
